EMBL GEMs Thermorudis peleae KI4: Methylglyoxal Metabolism
Organism: Thermorudis peleae KI4
4 reactions and 4 genes.
The model file names no subsystems; reactions are grouped by the subsystem or pathway that their identifiers have in BiGG, VMH, KEGG or MetaCyc, so a group may be only a fragment of its pathway.

- H2O + (R)-S-Lactoylglutathione -> Reduced glutathione + H+ + D-Lactate in the cytosol. Hydroxyacylglutathione hydrolase (EC 3.1.2.6), encoded by WP_038037457.1 or WP_038038458.1.
- Dihydroxyacetone phosphate -> Methylglyoxal + Phosphate in the cytosol. Methylglyoxal synthase (EC 4.2.3.3), encoded by WP_081886955.1 (can also be spontaneous).
- H+ + Methylglyoxal + NADPH -> Acetol + NADP+ in the cytosol. Aldose reductase (methylglyoxal) (EC 1.1.1.-), encoded by WP_038040397.1.
- H+ + Methylglyoxal + NADH -> D-Lactaldehyde + NAD+ in the cytosol. D-Lactaldehyde:NAD+ 1-oxidoreductase (EC 1.1.1.79), no gene assigned.